Organism: Cardamine hirsuta
Source: MapMan bin assignment (PLAZA 5.0)

Translocator (1):
CARHR175740

MapMan bin: Carbohydrate metabolism > sucrose metabolism > triose-phosphate translocation
Identifier: 3.1.1
Parent bin: Carbohydrate metabolism > sucrose metabolism
Child terms with annotated genes: Carbohydrate metabolism > sucrose metabolism > triose-phosphate translocation > triose phosphate:phosphate translocator (1)
